One subsystem of EMBL GEMs Allosalinactinospora lopnorensis CA15 2, a genome-scale metabolic model of Allosalinactinospora lopnorensis CA15 2: 123 reactions and 67 genes.
The model file names no subsystems; reactions are grouped by the subsystem or pathway that their identifiers have in BiGG, VMH, KEGG or MetaCyc, so a group may be only a fragment of its pathway.

- 1,2-Diacyl-sn-glycerol (dihexadecanoyl, n-C16:0) [periplasm] → 1,2-Diacyl-sn-glycerol (dihexadecanoyl, n-C16:0) [cytosol]. 1,2 diacylglycerol transport via flipping (periplasm to cytoplasm, n-C16:0), no gene assigned.
- 2-Acyl-sn-glycero-3-phosphoethanolamine (n-C12:0) [periplasm] → 2-Acyl-sn-glycero-3-phosphoethanolamine (n-C12:0) [cytosol]. 2-Acyl-sn-glycero-3-phosphoethanolamine (n-C12:0) transporter via facilitated diffusion (periplasm), no gene assigned.
- 2-Acyl-sn-glycero-3-phosphoethanolamine (n-C14:0) [periplasm] → 2-Acyl-sn-glycero-3-phosphoethanolamine (n-C14:0) [cytosol]. 2-Acyl-sn-glycero-3-phosphoethanolamine (n-C14:0) transporter via facilitated diffusion (periplasm), no gene assigned.
- 2-Acyl-sn-glycero-3-phosphoethanolamine (n-C14:1) [periplasm] → 2-Acyl-sn-glycero-3-phosphoethanolamine (n-C14:1) [cytosol]. 2-Acyl-sn-glycero-3-phosphoethanolamine (n-C14:1) transporter via facilitated diffusion (periplasm), no gene assigned.
- 2-Acyl-sn-glycero-3-phosphoethanolamine (n-C16:0) [periplasm] → 2-Acyl-sn-glycero-3-phosphoethanolamine (n-C16:0) [cytosol]. 2-Acyl-sn-glycero-3-phosphoethanolamine (n-C16:0) transporter via facilitated diffusion (periplasm), no gene assigned.
- 2-Acyl-sn-glycero-3-phosphoethanolamine (n-C16:1) [periplasm] → 2-Acyl-sn-glycero-3-phosphoethanolamine (n-C16:1) [cytosol]. 2-Acyl-sn-glycero-3-phosphoethanolamine (n-C16:1) transporter via facilitated diffusion (periplasm), no gene assigned.
- 2-Acyl-sn-glycero-3-phosphoethanolamine (n-C18:0) [periplasm] → 2-Acyl-sn-glycero-3-phosphoethanolamine (n-C18:0) [cytosol]. 2-Acyl-sn-glycero-3-phosphoethanolamine (n-C18:0) transporter via facilitated diffusion (periplasm), no gene assigned.
- 2-Acyl-sn-glycero-3-phosphoethanolamine (n-C18:1) [periplasm] → 2-Acyl-sn-glycero-3-phosphoethanolamine (n-C18:1) [cytosol]. 2-Acyl-sn-glycero-3-phosphoethanolamine (n-C18:1) transporter via facilitated diffusion (periplasm), no gene assigned.
- 2-Acyl-sn-glycero-3-phosphoglycerol (n-C12:0) [periplasm] → 2-Acyl-sn-glycero-3-phosphoglycerol (n-C12:0) [cytosol]. 2-Acyl-sn-glycero-3-phosphoglycerol (n-C12:0) transporter via facilitated diffusion (periplasm), no gene assigned.
- 2-Acyl-sn-glycero-3-phosphoglycerol (n-C14:0) [periplasm] → 2-Acyl-sn-glycero-3-phosphoglycerol (n-C14:0) [cytosol]. 2-Acyl-sn-glycero-3-phosphoglycerol (n-C14:0) transporter via facilitated diffusion (periplasm), no gene assigned.
- 2-Acyl-sn-glycero-3-phosphoglycerol (n-C14:1) [periplasm] → 2-Acyl-sn-glycero-3-phosphoglycerol (n-C14:1) [cytosol]. 2-Acyl-sn-glycero-3-phosphoglycerol (n-C14:1) transporter via facilitated diffusion (periplasm), no gene assigned.
- 2-Acyl-sn-glycero-3-phosphoglycerol (n-C16:0) [periplasm] → 2-Acyl-sn-glycero-3-phosphoglycerol (n-C16:0) [cytosol]. 2-Acyl-sn-glycero-3-phosphoglycerol (n-C16:0) transporter via facilitated diffusion (periplasm), no gene assigned.
- 2-Acyl-sn-glycero-3-phosphoglycerol (n-C16:1) [periplasm] → 2-Acyl-sn-glycero-3-phosphoglycerol (n-C16:1) [cytosol]. 2-Acyl-sn-glycero-3-phosphoglycerol (n-C16:1) transporter via facilitated diffusion (periplasm), no gene assigned.
- 2-Acyl-sn-glycero-3-phosphoglycerol (n-C18:0) [periplasm] → 2-Acyl-sn-glycero-3-phosphoglycerol (n-C18:0) [cytosol]. 2-Acyl-sn-glycero-3-phosphoglycerol (n-C18:0) transporter via facilitated diffusion (periplasm), no gene assigned.
- 2-Acyl-sn-glycero-3-phosphoglycerol (n-C18:1) [periplasm] → 2-Acyl-sn-glycero-3-phosphoglycerol (n-C18:1) [cytosol]. 2-Acyl-sn-glycero-3-phosphoglycerol (n-C18:1) transporter via facilitated diffusion (periplasm), no gene assigned.
- H+ [periplasm] + 2-Dehydro-D-gluconate [periplasm] → H+ [cytosol] + 2-Dehydro-D-gluconate [cytosol]. 2DHGLCNkt tpp, no gene assigned.
- 3-Hydroxypropanoate [cytosol] + H+ [cytosol] → 3-Hydroxypropanoate [periplasm] + H+ [periplasm]. 3-hydroxypropionate transport via proton symport (periplasm), no gene assigned.
- H+ [periplasm] + 3-Methylbutanoic acid [periplasm] → H+ [cytosol] + 3-Methylbutanoic acid [cytosol]. H+/Isovalerate symport (periplasm), encoded by WP_046469348.1 or WP_046469351.1.
- Sodium [periplasm] + 3-Methylbutanoic acid [periplasm] → Sodium [cytosol] + 3-Methylbutanoic acid [cytosol]. Na+/Isovalerate symport (periplasm), encoded by WP_046469348.1 or WP_046469351.1.
- H+ [periplasm] + 4-Hydroxybenzaldehyde [periplasm] → H+ [cytosol] + 4-Hydroxybenzaldehyde [cytosol]. 4-hydroxybenzoaldehyde transport in via proton symport  (periplasm), no gene assigned.
- H+ [periplasm] + 4-Hydroxyphenylacetate [periplasm] → H+ [cytosol] + 4-Hydroxyphenylacetate [cytosol]. 4 hydroxyphenylacetate transport in via proton symport periplasm, encoded by WP_082127075.1.
- H+ [periplasm] + 4-Hydroxy-L-threonine [periplasm] ⇌ 4-Hydroxy-L-threonine [cytosol] + H+ [cytosol]. 4-hydroxy-L-threonine transport, no gene assigned.
- 5-Dehydro-D-gluconate [periplasm] + H+ [periplasm] ⇌ 5-Dehydro-D-gluconate [cytosol] + H+ [cytosol]. 5-Dehydro-D-gluconate transport via proton symport, reversible (periplasm), encoded by WP_046468422.1.
- Acetoacetate [periplasm] + H+ [periplasm] ⇌ Acetoacetate [cytosol] + H+ [cytosol]. Acetoacetate transport via proton symport  (periplasm), encoded by WP_046468544.1.
- Phosphoenolpyruvate [cytosol] + N-Acetyl-D-glucosamine [periplasm] → N-Acetyl-D-glucosamine 6-phosphate [cytosol] + Pyruvate [cytosol]. N-Acetyl-D-glucosamine transport via PEP:Pyr PTS  (periplasm), encoded by (WP_046468004.1 and WP_046470734.1) or (WP_046468004.1 and WP_046470734.1 and WP_046470735.1) or (WP_046468004.1 and WP_046470748.1 and WP_082126927.1) or (WP_046468004.1 and WP_046470734.1 and WP_046470735.1 and WP_046470748.1) or (WP_046468004.1 and WP_046470734.1 and WP_046470748.1 and WP_082126927.1).
- H+ [periplasm] + Pyruvate [periplasm] ⇌ H+ [cytosol] + Pyruvate [cytosol]. Pyruvate reversible transport via proton symport (periplasm), encoded by WP_046469348.1 or WP_046469351.1.
- Acetate [periplasm] + H+ [periplasm] ⇌ Acetate [cytosol] + H+ [cytosol]. Acetate reversible transport via proton symport (periplasm), encoded by WP_046469348.1 or WP_046469351.1.
- Acetate [periplasm] + Sodium [periplasm] ⇌ Acetate [cytosol] + Sodium [cytosol]. Na+/Acetate symport (periplasm), encoded by WP_046469348.1 or WP_046469351.1.
- Adenine [periplasm] + H+ [periplasm] ⇌ Adenine [cytosol] + H+ [cytosol]. Adenine transport via proton symport (reversible) (periplasm), encoded by WP_046472516.1.
- ATP [cytosol] + H2O [cytosol] + D-Alanyl-D-alanine [periplasm] → ADP [cytosol] + D-Alanyl-D-alanine [cytosol] + H+ [cytosol] + Phosphate [cytosol]. D-alanyl-D-alanine (DalaDala) transport via ABC system (periplasm), encoded by WP_046468226.1 and WP_046472079.1 and WP_046472081.1 and WP_046472086.1 and WP_082127148.1.
- Allantoin [periplasm] + H+ [periplasm] ⇌ Allantoin [cytosol] + H+ [cytosol]. Allantoin transport in via proton symport (periplasm), encoded by WP_046470977.1.
- ATP [cytosol] + H2O [cytosol] + L-Arginine [periplasm] → ADP [cytosol] + L-Arginine [cytosol] + H+ [cytosol] + Phosphate [cytosol]. L-arginine transport via ABC system (periplasm) (EC 3.6.3.21), encoded by WP_046469980.1 and WP_082126824.1.
- Agmatine [cytosol] + L-Arginine [periplasm] ⇌ L-Arginine [cytosol] + Agmatine [periplasm]. Arginine/agmatine antiport (periplasm), no gene assigned.
- Arsenite [cytosol] + Sodium [periplasm] → Sodium [cytosol] + Arsenite [periplasm]. Arsenite transporter via sodium antiport (periplasm), encoded by WP_046468765.1.
- L-Aspartate [periplasm] + H+ [periplasm] → L-Aspartate [cytosol] + H+ [cytosol]. L-aspartate transport in via proton symport (periplasm), encoded by WP_046468323.1.
- ATP [cytosol] + H2O [cytosol] + Butanesulfonate [periplasm] → ADP [cytosol] + Butanesulfonate [cytosol] + H+ [cytosol] + Phosphate [cytosol]. Butanesulfonate transport via ABC system (periplasm), encoded by (WP_046470066.1 and WP_046471565.1 and WP_046472431.1) or (WP_046470066.1 and WP_046472431.1 and WP_082127207.1).
- Butyrate (n-C4:0) [periplasm] + H+ [periplasm] ⇌ Butyrate (n-C4:0) [cytosol] + H+ [cytosol]. Butyrate transport via proton symport, reversible (periplasm), encoded by WP_046468544.1 or WP_046469348.1 or WP_046469351.1.
- Butyrate (n-C4:0) [periplasm] + Sodium [periplasm] → Butyrate (n-C4:0) [cytosol] + Sodium [cytosol]. Butyrate transport via sodium symport (periplasm), encoded by WP_046469348.1 or WP_046469351.1.
- H+ [periplasm] + Benzaldehyde [periplasm] → H+ [cytosol] + Benzaldehyde [cytosol]. Benzaldehyde transport in via proton symport (periplasm), no gene assigned.
- ATP [cytosol] + H2O [cytosol] + Calcium [periplasm] → ADP [cytosol] + Calcium [cytosol] + H+ [cytosol] + Phosphate [cytosol]. Calcium transport via ABC system (periplasm) (EC 3.6.3.8), encoded by WP_046471899.1.
- ATP [cytosol] + H2O [cytosol] + Cys-Gly [periplasm] → ADP [cytosol] + Cys-Gly [cytosol] + H+ [cytosol] + Phosphate [cytosol]. L-Cysteinylglycine (Cys-Gly) transport via ABC system (periplasm), encoded by WP_046468226.1 and WP_046472079.1 and WP_046472081.1 and WP_046472086.1 and WP_082127148.1.
- Choline [periplasm] + H+ [periplasm] → Choline [cytosol] + H+ [cytosol]. Choline transport via proton symport (periplasm), encoded by WP_046471876.1.
- CO2 [periplasm] ⇌ CO2 [cytosol]. CO2 transporter via diffusion (periplasm), spontaneous (no gene).
- ATP [cytosol] + H2O [cytosol] + Cu2+ [periplasm] → ADP [cytosol] + Cu2+ [cytosol] + H+ [cytosol] + Phosphate [cytosol]. Copper transport via ABC system (periplasm) (EC 3.6.3.4), encoded by WP_046468401.1 and WP_046469050.1 and WP_046469051.1.
- ATP [cytosol] + H2O [cytosol] + L-Cysteine [periplasm] → ADP [cytosol] + L-Cysteine [cytosol] + H+ [cytosol] + Phosphate [cytosol]. L-cysteine uptake via ABC system (periplasm) (EC 3.6.3.21), encoded by WP_046468839.1 and WP_046468841.1 and WP_082126632.1.
- D-Alanine [periplasm] + H+ [periplasm] → D-Alanine [cytosol] + H+ [cytosol]. D-alanine transport in via proton symport (periplasm), no gene assigned.
- H+ [periplasm] + D Arabinose [cytosol] → H+ [cytosol] + D Arabinose [periplasm]. D-arabinose transport via proton antiport (periplasm), encoded by WP_082126752.1.
- ATP [cytosol] + H2O [cytosol] + Ethanesulfonate [periplasm] → ADP [cytosol] + Ethanesulfonate [cytosol] + H+ [cytosol] + Phosphate [cytosol]. Ethanesulfonate transport via ABC system (periplasm), encoded by WP_046469600.1 and WP_046470066.1 and WP_046471565.1.
- Ethanol [periplasm] ⇌ Ethanol [cytosol]. Ethanol reversible transport via diffusion (periplasm), spontaneous (no gene).
- ATP [cytosol] + CoA [cytosol] + H+ [periplasm] + Isobutyrate [periplasm] → AMP [cytosol] + H+ [cytosol] + Diphosphate [cytosol] + Isobutyryl-CoA [cytosol]. Fatty-acid--CoA ligase (isobutanoate transport via vectoral Co-A coupling), no gene assigned.
- GTP [cytosol] + H2O [cytosol] + Fe2+ [periplasm] → Fe2+ [cytosol] + GDP [cytosol] + H+ [cytosol] + Phosphate [cytosol]. Iron (II) transport via ABC system (GTP) (periplasm), encoded by WP_046469533.1.
- GTP [cytosol] + H2O [cytosol] + Fe3+ [periplasm] → Fe3+ [cytosol] + GDP [cytosol] + H+ [cytosol] + Phosphate [cytosol]. Iron (III) transport via ABC system (GTP) (periplasm), encoded by WP_046469533.1.
- ATP [cytosol] + Enterochelin [cytosol] + H2O [cytosol] → ADP [cytosol] + H+ [cytosol] + Phosphate [cytosol] + Enterochelin [periplasm]. Enterochelin transport2 via ABC system periplasm, encoded by WP_046471633.1.
- Enterochelin [cytosol] + H+ [periplasm] → H+ [cytosol] + Enterochelin [periplasm]. Enterochelin transport (secretion), encoded by WP_046469922.1.
- ATP [cytosol] + H2O [cytosol] + Glycerophosphoglycerol [periplasm] → ADP [cytosol] + Glycerophosphoglycerol [cytosol] + H+ [cytosol] + Phosphate [cytosol]. Sn-glycerol-3-phosphoglycerol transport via ABC system (periplasm), no gene assigned.
- ATP [cytosol] + H2O [cytosol] + D-Glucose [periplasm] → ADP [cytosol] + D-Glucose [cytosol] + H+ [cytosol] + Phosphate [cytosol]. D-glucose transport via ABC system (periplasm) (EC 3.6.3.17), encoded by WP_046470188.1 and WP_046472445.1 and WP_082127155.1 and WP_082127208.1.
- D-Gluconate [periplasm] + H+ [periplasm] ⇌ D-Gluconate [cytosol] + H+ [cytosol]. D-gluconate transport via proton symport, reversible (periplasm), encoded by WP_046468422.1 or WP_046470883.1 or WP_046471304.1.
- Phosphoenolpyruvate [cytosol] + D-Glucose [periplasm] → D-Glucose 6-phosphate [cytosol] + Pyruvate [cytosol]. D-glucose transport via PEP:Pyr PTS (periplasm), encoded by (WP_046468004.1 and WP_046470734.1) or (WP_046468004.1 and WP_046470734.1 and WP_046470735.1) or (WP_046468004.1 and WP_046470734.1 and WP_046470735.1 and WP_046470748.1) or (WP_046468004.1 and WP_046470734.1 and WP_046470748.1 and WP_082126927.1).
- D-Glucose [periplasm] + H+ [periplasm] → D-Glucose [cytosol] + H+ [cytosol]. D-glucose transport in via proton symport (periplasm), encoded by WP_082126846.1.
- D-Glucuronate [periplasm] + H+ [periplasm] ⇌ D-Glucuronate [cytosol] + H+ [cytosol]. D-glucuronate transport via proton symport, reversible (periplasm), no gene assigned.
- L-Glutamate [periplasm] + H+ [periplasm] ⇌ L-Glutamate [cytosol] + H+ [cytosol]. L-glutamate transport via proton symport, reversible (periplasm), encoded by WP_046468323.1.
- Glycolate [periplasm] + H+ [periplasm] ⇌ Glycolate [cytosol] + H+ [cytosol]. Glycolate transport via proton symport, reversible (periplasm), no gene assigned.
- Glycolate [periplasm] + Sodium [periplasm] → Glycolate [cytosol] + Sodium [cytosol]. Glycolate transport via sodium symport (periplasm), encoded by WP_046469351.1.
- Glycerol [cytosol] ⇌ Glycerol [periplasm]. Glycerol transport via channel (periplasm), spontaneous (no gene).
- H2O [periplasm] ⇌ H2O [cytosol]. H2O transport via diffusion (periplasm), spontaneous (no gene).
- H+ [periplasm] + Hexanoate (n-C6:0) [periplasm] ⇌ H+ [cytosol] + Hexanoate (n-C6:0) [cytosol]. Hexanoate transport via proton symport, reversible (periplasm), encoded by WP_046468544.1.
- ATP [cytosol] + H2O [cytosol] + L-Histidine [periplasm] → ADP [cytosol] + H+ [cytosol] + L-Histidine [cytosol] + Phosphate [cytosol]. L-histidine transport via ABC system (periplasm) (EC 3.6.3.21), encoded by (WP_046469980.1 and WP_082126824.1) or (WP_046471155.1 and WP_046471655.1 and WP_046471656.1 and WP_046471675.1 and WP_046471676.1).
- H+ [periplasm] + L-Histidine [periplasm] ⇌ H+ [cytosol] + L-Histidine [cytosol]. L-histidine reversible transport via proton symport (periplasm), no gene assigned.
- H+ [periplasm] + L-Idonate [periplasm] ⇌ H+ [cytosol] + L-Idonate [cytosol]. L-idonate transport via proton symport, reversible (periplasm) (EC 3.6.3), encoded by WP_046468422.1.
- ATP [cytosol] + H2O [cytosol] + L-Isoleucine [periplasm] → ADP [cytosol] + H+ [cytosol] + L-Isoleucine [cytosol] + Phosphate [cytosol]. L-isoleucine transport via ABC system (periplasm), encoded by WP_046471609.1 and WP_046471610.1 and WP_046471611.1 and WP_082127031.1 and WP_082127077.1.
- Myo-Inositol [periplasm] + Sodium [periplasm] → Myo-Inositol [cytosol] + Sodium [cytosol]. Na+/myo-inositol symporter (periplasm), encoded by WP_046469622.1.
- ATP [cytosol] + H2O [cytosol] + Isethionic acid [periplasm] → ADP [cytosol] + H+ [cytosol] + Isethionic acid [cytosol] + Phosphate [cytosol]. Isethionate transport via ABC system (periplasm), encoded by (WP_046469600.1 and WP_046470066.1 and WP_046471565.1) or (WP_046470066.1 and WP_046471565.1 and WP_046472431.1) or (WP_046470066.1 and WP_046472431.1 and WP_082127207.1).
- ATP [cytosol] + H2O [cytosol] + L-Leucine [periplasm] → ADP [cytosol] + H+ [cytosol] + L-Leucine [cytosol] + Phosphate [cytosol]. L-leucine transport via ABC system (periplasm), encoded by (WP_046471155.1 and WP_046471655.1 and WP_046471656.1 and WP_046471675.1 and WP_046471676.1) or (WP_046471609.1 and WP_046471610.1 and WP_046471611.1 and WP_082127031.1 and WP_082127077.1).
- ATP [cytosol] + H2O [cytosol] + L-Lysine [periplasm] → ADP [cytosol] + H+ [cytosol] + L-Lysine [cytosol] + Phosphate [cytosol]. L-lysine transport via ABC system (periplasm) (EC 3.6.3.21), encoded by WP_046469980.1 and WP_082126824.1.
- Methanol [periplasm] ⇌ Methanol [cytosol]. Methanol reversible transport via diffusion (periplasm), spontaneous (no gene).
- H+ [periplasm] + Mn2+ [periplasm] → H+ [cytosol] + Mn2+ [cytosol]. Manganese (Mn+2) transport in via proton symport (periplasm), encoded by WP_046468297.1 and WP_046468298.1 and WP_046468299.1.
- ATP [cytosol] + H2O [cytosol] + Methanesulfonate [periplasm] → ADP [cytosol] + H+ [cytosol] + Methanesulfonate [cytosol] + Phosphate [cytosol]. Methanesulfonate transport via ABC system (periplasm), encoded by WP_046469600.1 and WP_046470066.1 and WP_046471565.1.
- Formate [cytosol] + Oxalate [periplasm] ⇌ Oxalate [cytosol] + Formate [periplasm]. Oxalate:Formate antiporter (periplasm), encoded by WP_082127115.1.
- ATP [cytosol] + H2O [cytosol] + 1,2-didodecanoyl-sn-glycerol 3-phosphate [cytosol] → ADP [cytosol] + H+ [cytosol] + Phosphate [cytosol] + 1,2-didodecanoyl-sn-glycerol 3-phosphate [periplasm]. Phosphatidate transport via ABC system (n-C12:0, periplasm), encoded by WP_046469517.1.
- ATP [cytosol] + H2O [cytosol] + 1,2-ditetradecanoyl-sn-glycerol 3-phosphate [cytosol] → ADP [cytosol] + H+ [cytosol] + Phosphate [cytosol] + 1,2-ditetradecanoyl-sn-glycerol 3-phosphate [periplasm]. Phosphatidate transport via ABC system (n-C14:0, periplasm), encoded by WP_046469517.1.
- ATP [cytosol] + H2O [cytosol] + 1,2-ditetradec-7-enoyl-sn-glycerol 3-phosphate [cytosol] → ADP [cytosol] + H+ [cytosol] + Phosphate [cytosol] + 1,2-ditetradec-7-enoyl-sn-glycerol 3-phosphate [periplasm]. Phosphatidate transport via ABC system (n-C14:1, periplasm), encoded by WP_046469517.1.
- ATP [cytosol] + H2O [cytosol] + 1,2-dihexadecanoyl-sn-glycerol 3-phosphate [cytosol] → ADP [cytosol] + H+ [cytosol] + Phosphate [cytosol] + 1,2-dihexadecanoyl-sn-glycerol 3-phosphate [periplasm]. Phosphatidate transport via ABC system (n-C16:0, periplasm), encoded by WP_046469517.1.
- ATP [cytosol] + H2O [cytosol] + 1,2-dioctadecanoyl-sn-glycerol 3-phosphate [cytosol] → ADP [cytosol] + H+ [cytosol] + Phosphate [cytosol] + 1,2-dioctadecanoyl-sn-glycerol 3-phosphate [periplasm]. Phosphatidate transport via ABC system (n-C18:0, periplasm), encoded by WP_046469517.1.
- ATP [cytosol] + H2O [cytosol] + 1,2-dioctadec-11-enoyl-sn-glycerol 3-phosphate [cytosol] → ADP [cytosol] + H+ [cytosol] + Phosphate [cytosol] + 1,2-dioctadec-11-enoyl-sn-glycerol 3-phosphate [periplasm]. Phosphatidate transport via ABC system (n-C18:1, periplasm), encoded by WP_046469517.1.
- Sodium [periplasm] + Phenylacetic acid [periplasm] ⇌ Sodium [cytosol] + Phenylacetic acid [cytosol]. Phenylacetic acid transport via sodium symport MSF, no gene assigned.
- ATP [cytosol] + H2O [cytosol] + Phosphatidylethanolamine (didodecanoyl, n-C12:0) [cytosol] → ADP [cytosol] + H+ [cytosol] + Phosphate [cytosol] + Phosphatidylethanolamine (didodecanoyl, n-C12:0) [periplasm]. Phosphatidylethanolamine transport via ABC system (n-C12:0, periplasm), encoded by WP_046469517.1 or WP_046471633.1.
- ATP [cytosol] + H2O [cytosol] + Phosphatidylethanolamine (ditetradecanoyl, n-C14:0) [cytosol] → ADP [cytosol] + H+ [cytosol] + Phosphate [cytosol] + Phosphatidylethanolamine (ditetradecanoyl, n-C14:0) [periplasm]. Phosphatidylethanolamine transport via ABC system (n-C14:0, periplasm), encoded by WP_046469517.1.
- ATP [cytosol] + H2O [cytosol] + Phosphatidylethanolamine (ditetradec-7-enoyl, n-C14:1) [cytosol] → ADP [cytosol] + H+ [cytosol] + Phosphate [cytosol] + Phosphatidylethanolamine (ditetradec-7-enoyl, n-C14:1) [periplasm]. Phosphatidylethanolamine transport via ABC system (n-C14:1, periplasm), encoded by WP_046469517.1.
- ATP [cytosol] + H2O [cytosol] + Phosphatidylethanolamine (dihexadecanoyl, n-C16:0) [cytosol] → ADP [cytosol] + H+ [cytosol] + Phosphate [cytosol] + Phosphatidylethanolamine (dihexadecanoyl, n-C16:0) [periplasm]. Phosphatidylethanolamine transport via ABC system (n-C16:0, periplasm), encoded by WP_046469517.1 or WP_046471633.1.
- ATP [cytosol] + H2O [cytosol] + Phosphatidylethanolamine (dihexadec-9enoyl, n-C16:1) [cytosol] → ADP [cytosol] + H+ [cytosol] + Phosphate [cytosol] + Phosphatidylethanolamine (dihexadec-9enoyl, n-C16:1) [periplasm]. Phosphatidylethanolamine transport via ABC system (n-C16:1, periplasm), encoded by WP_046469517.1 or WP_046471633.1.
- ATP [cytosol] + H2O [cytosol] + Phosphatidylethanolamine (dioctadecanoyl, n-C18:0) [cytosol] → ADP [cytosol] + H+ [cytosol] + Phosphate [cytosol] + Phosphatidylethanolamine (dioctadecanoyl, n-C18:0) [periplasm]. Phosphatidylethanolamine transport via ABC system (n-C18:0, periplasm), encoded by WP_046469517.1 or WP_046471633.1.
- ATP [cytosol] + H2O [cytosol] + Phosphatidylethanolamine (dioctadec-11-enoyl, n-C18:1) [cytosol] → ADP [cytosol] + H+ [cytosol] + Phosphate [cytosol] + Phosphatidylethanolamine (dioctadec-11-enoyl, n-C18:1) [periplasm]. Phosphatidylethanolamine transport via ABC system (n-C18:1, periplasm), encoded by WP_046469517.1 or WP_046471633.1.
- ATP [cytosol] + H2O [cytosol] + Phosphatidylglycerol (didodecanoyl, n-C12:0) [cytosol] → ADP [cytosol] + H+ [cytosol] + Phosphate [cytosol] + Phosphatidylglycerol (didodecanoyl, n-C12:0) [periplasm]. Phosphatidylglycerol transport via ABC system (n-C12:0, periplasm), encoded by WP_046469517.1.
- ATP [cytosol] + H2O [cytosol] + Phosphatidylglycerol (ditetradecanoyl, n-C14:0) [cytosol] → ADP [cytosol] + H+ [cytosol] + Phosphate [cytosol] + Phosphatidylglycerol (ditetradecanoyl, n-C14:0) [periplasm]. Phosphatidylglycerol transport via ABC system (n-C14:0, periplasm), encoded by WP_046469517.1.
- ATP [cytosol] + H2O [cytosol] + Phosphatidylglycerol (ditetradec-7-enoyl, n-C14:1) [cytosol] → ADP [cytosol] + H+ [cytosol] + Phosphate [cytosol] + Phosphatidylglycerol (ditetradec-7-enoyl, n-C14:1) [periplasm]. Phosphatidylglycerol transport via ABC system (n-C14:1, periplasm), encoded by WP_046469517.1.
- ATP [cytosol] + H2O [cytosol] + Phosphatidylglycerol (dihexadecanoyl, n-C16:0) [cytosol] → ADP [cytosol] + H+ [cytosol] + Phosphate [cytosol] + Phosphatidylglycerol (dihexadecanoyl, n-C16:0) [periplasm]. Phosphatidylglycerol transport via ABC system (n-C16:0, periplasm), encoded by WP_046469517.1.
- ATP [cytosol] + H2O [cytosol] + Phosphatidylglycerol (dihexadec-9-enoyl, n-C16:1) [cytosol] → ADP [cytosol] + H+ [cytosol] + Phosphate [cytosol] + Phosphatidylglycerol (dihexadec-9-enoyl, n-C16:1) [periplasm]. Phosphatidylglycerol transport via ABC system (n-C16:1, periplasm), encoded by WP_046469517.1.
- ATP [cytosol] + H2O [cytosol] + Phosphatidylglycerol (dioctadecanoyl, n-C18:0) [cytosol] → ADP [cytosol] + H+ [cytosol] + Phosphate [cytosol] + Phosphatidylglycerol (dioctadecanoyl, n-C18:0) [periplasm]. Phosphatidylglycerol transport via ABC system (n-C18:0, periplasm), encoded by WP_046469517.1.
- ATP [cytosol] + H2O [cytosol] + Phosphatidylglycerol (dioctadec-11-enoyl, n-C18:1) [cytosol] → ADP [cytosol] + H+ [cytosol] + Phosphate [cytosol] + Phosphatidylglycerol (dioctadec-11-enoyl, n-C18:1) [periplasm]. Phosphatidylglycerol transport via ABC system (n-C18:1, periplasm), encoded by WP_046469517.1.
- ATP [cytosol] + H2O [cytosol] + Phosphatidylglycerophosphate (didodecanoyl, n-C12:0) [cytosol] → ADP [cytosol] + H+ [cytosol] + Phosphate [cytosol] + Phosphatidylglycerophosphate (didodecanoyl, n-C12:0) [periplasm]. Phosphatidylglycerophosphate transport via ABC system (n-C12:0, periplasm), encoded by WP_046469517.1 or WP_046471633.1.
- ATP [cytosol] + H2O [cytosol] + Phosphatidylglycerophosphate (ditetradecanoyl, n-C14:0) [cytosol] → ADP [cytosol] + H+ [cytosol] + Phosphate [cytosol] + Phosphatidylglycerophosphate (ditetradecanoyl, n-C14:0) [periplasm]. Phosphatidylglycerophosphate transport via ABC system (n-C14:0, periplasm), encoded by WP_046469517.1.
- ATP [cytosol] + H2O [cytosol] + Phosphatidylglycerophosphate (ditetradec-7-enoyl, n-C14:1) [cytosol] → ADP [cytosol] + H+ [cytosol] + Phosphate [cytosol] + Phosphatidylglycerophosphate (ditetradec-7-enoyl, n-C14:1) [periplasm]. Phosphatidylglycerophosphate transport via ABC system (n-C14:1, periplasm), encoded by WP_046469517.1.
- ATP [cytosol] + H2O [cytosol] + Phosphatidylglycerophosphate (dihexadecanoyl, n-C16:0) [cytosol] → ADP [cytosol] + H+ [cytosol] + Phosphate [cytosol] + Phosphatidylglycerophosphate (dihexadecanoyl, n-C16:0) [periplasm]. Phosphatidylglycerophosphate transport via ABC system (n-C16:0, periplasm), encoded by WP_046469517.1 or WP_046471633.1.
- ATP [cytosol] + H2O [cytosol] + Phosphatidylglycerophosphate (dioctadec-11-enoyl, n-C18:1) [cytosol] → ADP [cytosol] + H+ [cytosol] + Phosphate [cytosol] + Phosphatidylglycerophosphate (dioctadec-11-enoyl, n-C18:1) [periplasm]. Phosphatidylglycerophosphate transport via ABC system (n-C18:1, periplasm), encoded by WP_046469517.1 or WP_046471633.1.
- ATP [cytosol] + H2O [cytosol] + Protoheme [cytosol] → ADP [cytosol] + H+ [cytosol] + Phosphate [cytosol] + Protoheme [periplasm]. Protoheme transport via ABC system (periplasm) (EC 3.6.3.41), no gene assigned.
- H+ [periplasm] + Propionate (n-C3:0) [periplasm] → H+ [cytosol] + Propionate (n-C3:0) [cytosol]. H+/Propionate symporter (periplasm), encoded by WP_046469348.1 or WP_046469351.1.
- Sodium [periplasm] + Propionate (n-C3:0) [periplasm] → Sodium [cytosol] + Propionate (n-C3:0) [cytosol]. Na+/Propionate symporter (periplasm), encoded by WP_046469348.1 or WP_046469351.1 or WP_046470799.1.
- ATP [cytosol] + H2O [cytosol] + L-Proline [periplasm] → ADP [cytosol] + H+ [cytosol] + Phosphate [cytosol] + L-Proline [cytosol]. L-proline transport via ABC system (periplasm), encoded by WP_046471155.1 and WP_046471655.1 and WP_046471656.1 and WP_046471675.1 and WP_046471676.1.
- H+ [periplasm] + L-Proline [periplasm] ⇌ H+ [cytosol] + L-Proline [cytosol]. L-proline reversible transport via proton symport (periplasm), no gene assigned.
- ATP [cytosol] + H2O [cytosol] + L-Prolinylglycine [periplasm] → ADP [cytosol] + H+ [cytosol] + Phosphate [cytosol] + L-Prolinylglycine [cytosol]. L-Prolinylglycine (Pro-Gly) transport via ABC system (periplasm), encoded by WP_046468226.1 and WP_046472079.1 and WP_046472081.1 and WP_046472086.1 and WP_082127148.1.
- Sodium [periplasm] + L-Proline [periplasm] → Sodium [cytosol] + L-Proline [cytosol]. Na+/Proline-L symporter (periplasm), encoded by WP_046470799.1.
- ATP [cytosol] + H2O [cytosol] + Putrescine [periplasm] → ADP [cytosol] + H+ [cytosol] + Phosphate [cytosol] + Putrescine [cytosol]. Putrescine transport via ABC system (periplasm) (EC 3.6.3.31), encoded by WP_046470188.1.
- Sodium [periplasm] + Pyruvate [periplasm] → Sodium [cytosol] + Pyruvate [cytosol]. Pyruvate transport via sodium symport, encoded by WP_046469348.1 or WP_046469351.1.
- ATP [cytosol] + H2O [cytosol] + D-Ribose [periplasm] → ADP [cytosol] + H+ [cytosol] + Phosphate [cytosol] + D-Ribose [cytosol]. D-ribose transport via ABC system (periplasm) (EC 3.6.3.17), encoded by WP_046469606.1.
- ATP [cytosol] + H2O [cytosol] + Salmochelin-S4 [cytosol] → ADP [cytosol] + H+ [cytosol] + Phosphate [cytosol] + Salmochelin-S4 [periplasm]. Salmochelin S4 transport via ABC system periplasm, encoded by WP_046471633.1.
- Phosphoenolpyruvate [cytosol] + Salicin [periplasm] → Pyruvate [cytosol] + Salicin 6-phosphate [cytosol]. Salicin transport via PEPPyr  periplasm, no gene assigned.
- H+ [periplasm] + Shikimate [periplasm] → H+ [cytosol] + Shikimate [cytosol]. Shikimate transport in via proton symport (periplasm), encoded by WP_052745874.1.
- ATP [cytosol] + H2O [cytosol] + Taurine [periplasm] → ADP [cytosol] + H+ [cytosol] + Phosphate [cytosol] + Taurine [cytosol]. Taurine transport via ABC system (periplasm) (EC 3.6.3.36), encoded by (WP_046469600.1 and WP_046470066.1 and WP_046471565.1) or (WP_046470066.1 and WP_046471565.1 and WP_046472431.1) or (WP_046470066.1 and WP_046472431.1 and WP_082127207.1).
- ATP [cytosol] + H2O [cytosol] + L-Valine [periplasm] → ADP [cytosol] + H+ [cytosol] + Phosphate [cytosol] + L-Valine [cytosol]. L-valine transport via ABC system (periplasm), encoded by WP_046471609.1 and WP_046471610.1 and WP_046471611.1 and WP_082127031.1 and WP_082127077.1.
- H+ [periplasm] + Arsenate [periplasm] ⇌ Arsenate [cytosol] + H+ [cytosol]. Arsenate reversible transport via symport (periplasm), encoded by WP_082127107.1.
- Arsenate [cytosol] + Sodium [periplasm] → Sodium [cytosol] + Arsenate [periplasm]. Arsenate transporter via sodium antiport (periplasm), encoded by WP_046468765.1.
- L-Threonine [cytosol] + H+ [periplasm] → H+ [cytosol] + L-Threonine [periplasm]. L-threonine efflux transport via proton antiport (periplasm), encoded by WP_046468559.1 or WP_046470564.1.
- H+ [periplasm] + L-Threonine [periplasm] ⇌ H+ [cytosol] + L-Threonine [cytosol]. L-threonine reversible transport via proton symport (periplasm), no gene assigned.

Subsystem: Transport, Inner Membrane